A KEGG organism pathway
Organism: Xylanibacter ruminicola (Prokaryotes > Bacteria > Bacteroidota > Xylanibacter)
The steps and any description are KEGG's general ones. This genome's genes are matched to them by orthology.

Reactions:
* L-Selenocysteine => L-Alanine + Hydrogen selenide. L-Selenocysteine + Reduced acceptor <=> Hydrogen selenide + L-Alanine + Acceptor (R03599, EC 4.4.1.16). Catalysed by cysteine desulfurase / selenocysteine lyase: sufS (PRU_2376).
* L-Selenocystathionine => Selenohomocysteine. L-Selenocystathionine + H2O <=> Selenohomocysteine + Ammonia + Pyruvate (R04941, EC 4.4.1.13). Catalysed by cysteine-S-conjugate beta-lyase: PRU_2309.
* Selenohomocysteine => L-Selenomethionine. Selenohomocysteine + 5-Methyltetrahydropteroyltri-L-glutamate <=> L-Selenomethionine + Tetrahydropteroyltri-L-glutamate (R09365, EC 2.1.1.13). Catalysed by 5-methyltetrahydrofolate--homocysteine methyltransferase: metH (PRU_0799).
* L-Selenomethionine => Selenomethionyl-tRNA(Met). ATP + L-Selenomethionine + tRNA(Met) <=> AMP + Diphosphate + Selenomethionyl-tRNA(Met) (R04773, EC 6.1.1.10). Catalysed by methionyl-tRNA synthetase: metG (PRU_2535).
* Selenite => Hydrogen selenide. Hydrogen selenide + 3 NADP+ + 3 H2O <=> Selenite + 3 NADPH + 5 H+ (R03596, EC 1.8.1.9). Catalysed by thioredoxin reductase (NADPH): trxB (PRU_1348).
* Methylselenic acid => Methaneselenol. 2 NADPH + 2 H+ + Methylselenic acid <=> 2 NADP+ + 2 H2O + Methaneselenol (R09372, EC 1.8.1.9). Catalysed by thioredoxin reductase (NADPH): trxB.

This pathway is Selenocompound metabolism - Xylanibacter ruminicola.
KEGG pathway pru00450
Class: Metabolism > Metabolism of other amino acids
